KBase model GCF_000017505.1: Fatty Acid Degradation
Organism: Anaeromyxobacter sp. Fw109-5
4 reactions and 7 genes.
The model file names no subsystems; reactions are grouped by the subsystem or pathway that their identifiers have in BiGG, VMH, KEGG or MetaCyc, so a group may be only a fragment of its pathway.

- NAD + (S)-3-Hydroxybutyryl-CoA ⇌ NADH + H+ + Acetoacetyl-CoA in the cytosol. (S)-3-Hydroxybutanoyl-CoA:NAD+ oxidoreductase (EC 1.1.1.211, 1.1.1.35), encoded by ANAE109_RS14750 and ANAE109_RS21365.
- 2 Acetyl-CoA ⇌ CoA + Acetoacetyl-CoA in the cytosol. Acetyl-CoA:acetyl-CoA C-acetyltransferase (EC 2.3.1.9), encoded by (ANAE109_RS14745 and ANAE109_RS00335) or (ANAE109_RS14745 and ANAE109_RS07660 and ANAE109_RS00335).
- (S)-3-Hydroxybutyryl-CoA ⇌ (R)-3-Hydroxybutanoyl-CoA in the cytosol. (S)-3-Hydroxybutanoyl-CoA 3-epimerase (EC 5.1.2.3), encoded by ANAE109_RS21365.
- (S)-3-Hydroxybutyryl-CoA ⇌ H2O + Crotonyl-CoA in the cytosol. (S)-3-Hydroxybutanoyl-CoA hydro-lyase (EC 4.2.1.-, 4.2.1.17, 4.2.1.55), encoded by ANAE109_RS10885 and ANAE109_RS21275 and ANAE109_RS21365.

Genes: ANAE109_RS14750, ANAE109_RS21365, ANAE109_RS14745, ANAE109_RS00335, ANAE109_RS07660, ANAE109_RS10885, ANAE109_RS21275